One subsystem of EMBL GEMs Arenimonas metalli CF5 1, a genome-scale metabolic model of Arenimonas metalli CF5 1: 6 reactions and 4 genes.
The model file names no subsystems; reactions are grouped by the subsystem or pathway that their identifiers have in BiGG, VMH, KEGG or MetaCyc, so a group may be only a fragment of its pathway.

reaction | equation | compartment | EC | gene rule | PMID
4 Hydroxyphenylpyruvateoxygen oxidoreductase | 3-(4-Hydroxyphenyl)pyruvate + O2 => CO2 + Homogentisate | cytosol | 1.13.11.27 | WP_034214431.1 | -
Homogentisateoxygen 1 2 oxidoreductase  decyclizing | O2 + Homogentisate => H+ + 4 Maleylacetoacetate | cytosol | 1.13.11.5 | WP_084590788.1 | -
Maleylacetoacetate isomerase | 4 Maleylacetoacetate => 4 Fumarylacetoacetate | cytosol | 5.2.1.2 | WP_034214436.1 | -
Fumarylacetoacetase | H2O + 4 Fumarylacetoacetate => Acetoacetate + Fumarate + H+ | cytosol | 3.7.1.2 | - | -
5 carboxymethyl 2 hydroxymuconate delta isomerase | 5-Carboxymethyl-2-hydroxymuconate => 5-Carboxy-2-oxohept-3-enedioate | cytosol | 5.3.3.10 | - | -
2-hydroxyhepta-2,4-diene-1,7-dioate isomerase | 2-Hydroxyhepta-2-4-dienedioate <=> 2-Oxohept-3-ene-1,7-dioate | cytosol | - | WP_034214673.1 | -

Subsystem: Tyrosine metabolism